Sulfoquinovose metabolism - Sneathiella marina
KEGG pathway snea00566
Organism: Sneathiella marina (Prokaryotes > Bacteria > Alphaproteobacteria > Sneathiella)
Derived from the reference map by orthology, which does not show that the pathway is active here.

Reactions
  UDP-glucose => UDP-6-sulfoquinovose. UDP-glucose + Sulfite <=> UDP-6-sulfoquinovose + H2O (R05775, EC 3.13.1.1). Catalysed by UDP-sulfoquinovose synthase: NBZ79_07425.
  (2R)-3-Sulfolactate <=> 3-Sulfopyruvate. (2R)-3-Sulfolactate + NAD+ <=> 3-Sulfopyruvate + NADH + H+ (R07136, EC 1.1.1.37). Catalysed by malate dehydrogenase: mdh (NBZ79_01605).
  Links (2R)-3-Sulfolactate and 3-Sulfopyruvate. (2R)-3-Sulfolactate + NADP+ <=> 3-Sulfopyruvate + NADPH + H+ (R07137, EC 1.1.1.338). Catalysed by (2R)-3-sulfolactate dehydrogenase (NADP+): NBZ79_15985.
